EMBL GEMs Ferrimonas kyonanensis DSM 18153: Glyoxylate and dicarboxylate metabolism
Organism: Ferrimonas kyonanensis DSM 18153
3 reactions and 3 genes.
The model file names no subsystems; reactions are grouped by the subsystem or pathway that their identifiers have in BiGG, VMH, KEGG or MetaCyc, so a group may be only a fragment of its pathway.

- Glycolate + O2 => Glyoxylate + Hydrogen peroxide in the cytosol. Glycolate oxidase (EC 1.1.3.15), encoded by WP_028111794.1.
- Glyoxylate + H2O + NAD+ => 2 H+ + NADH + Oxalate in the cytosol. Glyoxylate oxidase, encoded by WP_028112092.1 or WP_028112642.1.
- Glyoxylate + L-Serine <=> Glycine + Hydroxypyruvate in the cytosol. Serine-glyoxilate aminotransferase (EC 2.6.1.45), no gene assigned.

Genes: WP_028112092.1, WP_028112642.1, WP_028111794.1